Pantothenate/CoA biosynthesis in Fluoribacter dumoffii Tex-KL

Genome GCF_000236145.1 (Gammaproteobacteria); 7 of 13 orthologous groups present.

- PanB, Ketopantoate hydroxymethyltransferase (COG0413; EC 2.1.2.11): KQQ_RS01680 (WP_010652482.1, 262 aa)
  (6R)-5,10-methylene-5,6,7,8-tetrahydrofolate + 3-methyl-2-oxobutanoate + H2O = 2-dehydropantoate + (6S)-5,6,7,8-tetrahydrofolate
- PanD, Aspartate 1-decarboxylase (COG0853; EC 4.1.1.11): KQQ_RS00360 (WP_010652221.1, 133 aa)
  L-aspartate + H(+) = beta-alanine + CO2
- GadA, Aspartate 1-decarboxylase (COG0076; EC 4.1.1.11): KQQ_RS11500 (WP_010654346.1, 597 aa)
  L-aspartate + H(+) = beta-alanine + CO2
- PanC, Pantothenate synthetase (pantoate--beta-alanine ligase, AMP-forming) (COG0414; EC 6.3.2.1): KQQ_RS01670 (WP_010652481.1, 254 aa)
  (R)-pantoate + beta-alanine + ATP = (R)-pantothenate + AMP + diphosphate + H(+)
- CoaBC, Phosphopantothenoylcysteine synthetase (COG0452; EC 4.1.1.36;EC 6.3.2.5): KQQ_RS02010 (WP_010652545.1, 401 aa)
  N-[(R)-4-phosphopantothenoyl]-L-cysteine + H(+) = (R)-4'-phosphopantetheine + CO2; (R)-4'-phosphopantothenate + L-cysteine + CTP = N-[(R)-4-phosphopantothenoyl]-L-cysteine + CMP + diphosphate + H(+)
- CoaD, Phosphopantetheine adenylyltransferase (COG0669; EC 2.7.7.3): KQQ_RS01820 (WP_010652507.1, 170 aa)
  (R)-4'-phosphopantetheine + ATP + H(+) = 3'-dephospho-CoA + diphosphate
- CoaE, Dephospho-CoA kinase (COG0237; EC 2.7.1.24): KQQ_RS08530 (WP_010653796.1, 199 aa)
  3'-dephospho-CoA + ATP = ADP + CoA + H(+)
Not found in this genome: PanE (COG1893), aPPS (COG1701), CoaA (COG1072), PanK (COG5146), PoK (COG1829), CAB4 (COG1019)
